Organism: Amycolatopsis coloradensis. Proteins placed by automatic annotation (unreviewed entries).

Sub-pathway: 7,8-dihydroneopterin triphosphate from GTP
Step 1 of 1: GTP cyclohydrolase I (EC 3.5.4.16). Genes: folE (BS329_16225, A0A1R0KTH5), folE (BS329_04470, A0A1R0L1P6)
  GTP + H2O = 7,8-dihydroneopterin 3'-triphosphate + formate + H(+) [RHEA:17473]

Pathway: 7,8-dihydroneopterin triphosphate biosynthesis (cofactor biosynthesis) in Amycolatopsis coloradensis.
